One subsystem of EMBL GEMs Dendrosporobacter quercicolus DSM 1736, a genome-scale metabolic model of Dendrosporobacter quercicolus DSM 1736: 5 reactions and 6 genes.
The model file names no subsystems; reactions are grouped by the subsystem or pathway that their identifiers have in BiGG, VMH, KEGG or MetaCyc, so a group may be only a fragment of its pathway.

reaction | equation | compartment | EC | gene rule | PMID
4-hydroxybutanoyl-CoA dehydratase | 4-Hydroxybutanoyl-CoA => H2O + Vinylacetyl-CoA | cytosol | - | WP_092075014.1 | -
R R  butanediol dehydrogenase | NAD+ + R R 2 3 Butanediol <=> H+ + NADH + R Acetoin | cytosol | 1.1.1.4 | WP_092072257.1 or WP_092074393.1 | -
Butyrate kinase | ATP + Butyrate (n-C4:0) => ADP + Butanoyl phosphate | cytosol | 2.7.2.7 | WP_092070508.1 | -
Phosphate butyryltransferase | Butanoyl-CoA + Phosphate <=> CoA + Butanoyl phosphate | cytosol | 2.3.1.19 | WP_092070505.1 | -
HCO3 equilibration reaction | CO2 + H2O <=> H+ + Bicarbonate | cytosol | 4.2.1.1 | WP_092073714.1 (can also be spontaneous) | -

Genes: WP_092075014.1, WP_092072257.1, WP_092074393.1, WP_092070508.1, WP_092073714.1, WP_092070505.1

Subsystem: Butanoate metabolism